A KEGG organism pathway
Organism: Entamoeba histolytica (Eukaryotes > Protists > Amoebozoa > Entamoeba)
The steps and any description are KEGG's general ones. This genome's genes are matched to them by orthology.

Reaction sequence 1
(1) Sphingosine => Sphingosine 1-phosphate. Sphingosine + ATP <=> Sphingosine 1-phosphate + ADP (R01926, EC 2.7.1.91). Catalysed by sphingosine kinase: 25.t00015 (EHI_023410).
(2) Sphingosine 1-phosphate => Ethanolamine phosphate. Sphingosine 1-phosphate <=> Ethanolamine phosphate + Hexadecenal (R06516, EC 4.1.2.27). Catalysed by sphinganine-1-phosphate aldolase: 73.t00003 (EHI_039350).

Further reactions
* Palmitoyl-CoA => 3-Dehydrosphinganine. Palmitoyl-CoA + L-Serine <=> 3-Dehydrosphinganine + CoA + CO2 (R01281, EC 2.3.1.50). Catalysed by serine palmitoyltransferase: 32.t00018 (EHI_069310), 6.t00099 (EHI_152280).
* Sphinganine => Sphinganine 1-phosphate. ATP + Sphinganine <=> ADP + Sphinganine 1-phosphate (R02976, EC 2.7.1.91). Catalysed by sphingosine kinase: 25.t00015.
* Sphinganine 1-phosphate => Ethanolamine phosphate. Sphinganine 1-phosphate <=> Ethanolamine phosphate + Hexadecanal (R02464, EC 4.1.2.27). Catalysed by sphinganine-1-phosphate aldolase: 73.t00003.
* Sphingomyelin => N-Acylsphingosine. Sphingomyelin + H2O <=> N-Acylsphingosine + Choline phosphate (R02541, EC 3.1.4.12). Catalysed by sphingomyelin phosphodiesterase: 164.t00014 (EHI_040600), 18.t00042 (EHI_118110).
* Gangliotriaosylceramide-II3 sulfate => Lactosylceramide sulfate. Gangliotriaosylceramide-II3 sulfate + H2O <=> Lactosylceramide sulfate + N-Acetyl-D-galactosamine (R12963, EC 3.2.1.52). Catalysed by hexosaminidase: 16.t00041 (EHI_012010), 231.t00004 (EHI_007330), 1.t00144 (EHI_148130).
* Globoside => alpha-D-Galactosyl-(1->4)-beta-D-galactosyl-(1->4)-beta-D-glucosyl-(1<->1)-ceramide. alpha-D-Galactosyl-(1->4)-beta-D-galactosyl-(1->4)-beta-D-glucosyl-(1<->1)-ceramide + N-Acetyl-D-galactosamine <=> Globoside + H2O (R04184, EC 3.2.1.52). Catalysed by hexosaminidase: 16.t00041, 231.t00004, 1.t00144.
* N-Acetyl-D-galactosaminyl-(N-acetylneuraminyl)-D-galactosyl-D-glucosylceramide => GM3. N-Acetyl-D-galactosaminyl-(N-acetylneuraminyl)-D-galactosyl-D-glucosylceramide + H2O <=> GM3 + N-Acetyl-D-galactosamine (R04586, EC 3.2.1.52). Catalysed by hexosaminidase: 16.t00041, 231.t00004, 1.t00144.
* GA2 => Lactosylceramide. GA2 + H2O <=> Lactosylceramide + N-Acetyl-D-galactosamine (R03492, EC 3.2.1.52). Catalysed by hexosaminidase: 16.t00041, 231.t00004, 1.t00144.

Other genes on the map
* 2.t00089 (EHI_151800): ganglioside gm2 activator protein [K12383]

Compounds on the reference map, across all species
L-Serine; Palmitoyl-CoA; N-Acylsphingosine; Sphingosine; Ethanolamine phosphate; Sphingomyelin; Sphinganine; Sphinganine 1-phosphate; Glucosylceramide; Lactosylceramide; Psychosine; Galactosylceramide; 3-Dehydrosphinganine; Ceramide 1-phosphate; D-Glucosylsphingosine; Globoside; Lactosylceramide sulfate; Sphingosyl-phosphocholine; GM3; alpha-D-Galactosyl-(1->4)-beta-D-galactosyl-(1->4)-beta-D-glucosyl-(1<->1)-ceramide; N-Acetyl-D-galactosaminyl-(N-acetylneuraminyl)-D-galactosyl-D-glucosylceramide; D-Galactosyl-N-acetyl-D-galactosaminyl-(N-acetylneuraminyl)-D-galactosyl-D-glucosylceramide; Ceramide 2-aminoethylphosphonate; Ceramide phosphoethanolamine; Sphingosine 1-phosphate; Sulfatide; Digalactosylceramide; Digalactosylceramide sulfate; GM4; GA2; GA1; Dihydroceramide; Phytosphingosine; Phytoceramide; Gangliotriaosylceramide-II3 sulfate

The pathway described above: Sphingolipid metabolism - Entamoeba histolytica
KEGG pathway ehi00600
Class: Metabolism > Lipid metabolism

Modules complete in this genome
* Sphingosine degradation (M00100)

Related pathways
* Glycine, serine and threonine metabolism
